Riboflavin metabolism - Sarcophilus harrisii (Tasmanian devil)
KEGG pathway shr00740
Organism: Sarcophilus harrisii (Tasmanian devil) (Eukaryotes > Animals > Mammals > other Metatheria)
Projected from a reference pathway through KEGG orthologs, so not all of it need apply to this organism.
Class: Metabolism > Metabolism of cofactors and vitamins

Reactions
- Riboflavin => FMN. ATP + Riboflavin <=> ADP + FMN (R00549, EC 2.7.1.26). Catalysed by riboflavin kinase: RFK (100930584).
- FMN => FAD. ATP + FMN <=> Diphosphate + FAD (R00161, EC 2.7.7.2). Catalysed by FAD synthetase: FLAD1 (100927171).
- FMN => Riboflavin. FMN + H2O <=> Riboflavin + Orthophosphate (R00548, EC 3.1.3.2). Catalysed by tartrate-resistant acid phosphatase type 5: ACP5 (100920615); low molecular weight phosphotyrosine protein phosphatase: ACP1 (100915295); lysosomal acid phosphatase: ACP2 (100916495).
- Riboflavin => Reduced riboflavin. Reduced riboflavin + NADP+ <=> Riboflavin + NADPH + H+ (R05707, EC 1.5.1.30). Catalysed by biliverdin reductase / flavin reductase: BLVRB (100930351).
- FAD => FMN. FAD + H2O <=> AMP + FMN (R00160, EC 3.6.1.9). Catalysed by ectonucleotide pyrophosphatase/phosphodiesterase family member 1/3: ENPP3 (100927611), ENPP1 (100928132).
- FAD => FADH2. FAD + NADPH + H+ <=> FADH2 + NADP+ (R09520, EC 1.5.1.30). Catalysed by biliverdin reductase / flavin reductase: BLVRB.
